Cobalamine/B12 biosynthesis in Thiomonas intermedia ATCC 15466

Genome GCF_002028405.1 (Betaproteobacteria); 4 of 24 orthologous groups present.

- CysG, Uroporphyrinogen-III C-methyltransferase (COG0007; EC 2.1.1.107): BVH73_RS14755 (WP_079419946.1, 274 aa)
  uroporphyrinogen III + 2 S-adenosyl-L-methionine = precorrin-2 + 2 S-adenosyl-L-homocysteine + H(+)
- PduO, Cob(II)alamin adenosyltransferase (COG2096; EC 2.5.1.17): BVH73_RS04845 (WP_079416587.1, 197 aa)
  (1) 2 cob(II)alamin + reduced [electron-transfer flavoprotein] + 2 ATP = 2 adenosylcob(III)alamin + 2 triphosphate + oxidized [electron-transfer flavoprotein] + 3 H(+). (2) 2 cob(II)yrinate a,c diamide + reduced [electron-transfer flavoprotein] + 2 ATP = 2 adenosylcob(III)yrinate a,c-diamide + 2 triphosphate + oxidized [electron-transfer flavoprotein] + 3 H(+)
- CbiB, Cobalamin biosynthesis protein CobD/CbiB (COG1270; EC 6.3.1.10): BVH73_RS13185 (WP_079419364.1, 321 aa)
  (1) (R)-1-aminopropan-2-yl phosphate + adenosylcob(III)yrate + ATP = adenosylcob(III)inamide phosphate + ADP + phosphate + H(+). (2) (R)-1-aminopropan-2-ol + adenosylcob(III)yrate + ATP = adenosylcob(III)inamide + ADP + phosphate + H(+)
- SirB, Sirohydrochlorin ferrochelatase (COG2138; EC 4.99.1.3): BVH73_RS14800 (WP_079419962.1, 130 aa)
  (1) Co-sirohydrochlorin + 2 H(+) = sirohydrochlorin + Co(2+). (2) Co-precorrin-2 + 3 H(+) = precorrin-2 + Co(2+)
Not found in this genome: CobF (COG2243), CobJ (COG1010), CobM (COG2875), CobK (COG2099), CobL (COG2241), CobL (COG2242), CobH (COG2082), CobB (COG1797), CobN (COG1429), CobT2 (COG4547), BtuR (COG2109), CobQ (COG1492), CobY (COG2266), CobU (COG2087), CobS (COG0368), CbiK (COG4822), CbiG (COG2073), CbiD (COG1903), CobT (COG2038), CbiZ (COG1865)
